A KEGG organism pathway
Organism: Sulfuritalea hydrogenivorans (Prokaryotes > Bacteria > Betaproteobacteria > Sulfuritalea)
Derived from the reference map by orthology, which does not show that the pathway is active here.

[Genes]
SUTH_00139: HAD superfamily P-type ATPase [K01539; EC 7.2.2.13]
eno (SUTH_02353): phosphopyruvate hydratase [K01689; EC 4.2.1.11]

Name of this pathway: Cytoskeleton in muscle cells - Sulfuritalea hydrogenivorans
KEGG pathway shd04820
Class: Cellular Processes > Cell motility
